Fatty acid biosynthesis - Acropora digitifera (stony coral)
KEGG pathway adf00061
Organism: Acropora digitifera (stony coral) (Eukaryotes > Animals > other Eumetazoa > Cnidarians)
Derived from the reference map by orthology, which does not show that the pathway is active here.
Class: Metabolism > Lipid metabolism

Fatty acid biosynthesis, elongation (module M00083, complete in this genome):
Step 1: Acetyl-[acyl-carrier protein] + Malonyl-[acyl-carrier protein] => Acetoacetyl-[acp]. Acetyl-[acyl-carrier protein] + Malonyl-[acyl-carrier protein] <=> Acetoacetyl-[acp] + CO2 + Acyl-carrier protein (R04355, EC 2.3.1.179, 2.3.1.85). Catalysed by fatty acid synthase, animal type: 107350794; 3-oxoacyl-[acyl-carrier-protein] synthase II: 107350184.
Step 2: Acetoacetyl-[acp] <=> (3R)-3-Hydroxybutanoyl-[acyl-carrier protein]. (3R)-3-Hydroxybutanoyl-[acyl-carrier protein] + NADP+ <=> Acetoacetyl-[acp] + NADPH + H+ (R04533, EC 2.3.1.85, 1.1.1.-). Catalysed by fatty acid synthase, animal type: 107350794; carbonyl reductase 4 / 3-oxoacyl-[acyl-carrier protein] reductase beta subunit: 107332538, 107337853.
Step 3: (3R)-3-Hydroxybutanoyl-[acyl-carrier protein] <=> But-2-enoyl-[acyl-carrier protein]. (3R)-3-Hydroxybutanoyl-[acyl-carrier protein] <=> But-2-enoyl-[acyl-carrier protein] + H2O (R04428, EC 2.3.1.85). Catalysed by fatty acid synthase, animal type: 107350794.
Step 4: But-2-enoyl-[acyl-carrier protein] <=> Butyryl-[acp]. Butyryl-[acp] + NADP+ <=> But-2-enoyl-[acyl-carrier protein] + NADPH + H+ (R04430, EC 2.3.1.85, 1.3.1.-). Catalysed by fatty acid synthase, animal type: 107350794; mitochondrial enoyl-[acyl-carrier protein] reductase / trans-2-enoyl-CoA reductase: 107353905.
Step 5: Butyryl-[acp] + Malonyl-[acyl-carrier protein] => 3-Oxohexanoyl-[acp]. Butyryl-[acp] + Malonyl-[acyl-carrier protein] <=> 3-Oxohexanoyl-[acp] + CO2 + Acyl-carrier protein (R04952, EC 2.3.1.179, 2.3.1.85). Catalysed by fatty acid synthase, animal type: 107350794; 3-oxoacyl-[acyl-carrier-protein] synthase II: 107350184.
Step 6: 3-Oxohexanoyl-[acp] <=> (3R)-3-Hydroxyhexanoyl-[acyl-carrier protein]. (3R)-3-Hydroxyhexanoyl-[acyl-carrier protein] + NADP+ <=> 3-Oxohexanoyl-[acp] + NADPH + H+ (R04953, EC 2.3.1.85, 1.1.1.-). Catalysed by fatty acid synthase, animal type: 107350794; carbonyl reductase 4 / 3-oxoacyl-[acyl-carrier protein] reductase beta subunit: 107332538, 107337853.
Step 7: (3R)-3-Hydroxyhexanoyl-[acyl-carrier protein] <=> trans-Hex-2-enoyl-[acp]. (3R)-3-Hydroxyhexanoyl-[acyl-carrier protein] <=> trans-Hex-2-enoyl-[acp] + H2O (R04954, EC 2.3.1.85). Catalysed by fatty acid synthase, animal type: 107350794.
Step 8: trans-Hex-2-enoyl-[acp] <=> Hexanoyl-[acp]. Hexanoyl-[acp] + NADP+ <=> trans-Hex-2-enoyl-[acp] + NADPH + H+ (R04956, EC 2.3.1.85, 1.3.1.-). Catalysed by fatty acid synthase, animal type: 107350794; mitochondrial enoyl-[acyl-carrier protein] reductase / trans-2-enoyl-CoA reductase: 107353905.
Step 9: Hexanoyl-[acp] + Malonyl-[acyl-carrier protein] => 3-Oxooctanoyl-[acp]. Hexanoyl-[acp] + Malonyl-[acyl-carrier protein] <=> 3-Oxooctanoyl-[acp] + CO2 + Acyl-carrier protein (R04957, EC 2.3.1.179, 2.3.1.85). Catalysed by fatty acid synthase, animal type: 107350794; 3-oxoacyl-[acyl-carrier-protein] synthase II: 107350184.
Step 10: 3-Oxooctanoyl-[acp] <=> (3R)-3-Hydroxyoctanoyl-[acyl-carrier protein]. (3R)-3-Hydroxyoctanoyl-[acyl-carrier protein] + NADP+ <=> 3-Oxooctanoyl-[acp] + NADPH + H+ (R04536, EC 2.3.1.85, 1.1.1.-). Catalysed by fatty acid synthase, animal type: 107350794; carbonyl reductase 4 / 3-oxoacyl-[acyl-carrier protein] reductase beta subunit: 107332538, 107337853.
Step 11: (3R)-3-Hydroxyoctanoyl-[acyl-carrier protein] <=> trans-Oct-2-enoyl-[acp]. (3R)-3-Hydroxyoctanoyl-[acyl-carrier protein] <=> trans-Oct-2-enoyl-[acp] + H2O (R04537, EC 2.3.1.85). Catalysed by fatty acid synthase, animal type: 107350794.
Step 12: trans-Oct-2-enoyl-[acp] <=> Octanoyl-[acp]. Octanoyl-[acp] + NADP+ <=> trans-Oct-2-enoyl-[acp] + NADPH + H+ (R04959, EC 2.3.1.85, 1.3.1.-). Catalysed by fatty acid synthase, animal type: 107350794; mitochondrial enoyl-[acyl-carrier protein] reductase / trans-2-enoyl-CoA reductase: 107353905.
Step 13: Octanoyl-[acp] + Malonyl-[acyl-carrier protein] => 3-Oxodecanoyl-[acp]. Octanoyl-[acp] + Malonyl-[acyl-carrier protein] <=> 3-Oxodecanoyl-[acp] + CO2 + Acyl-carrier protein (R04960, EC 2.3.1.179, 2.3.1.85). Catalysed by fatty acid synthase, animal type: 107350794; 3-oxoacyl-[acyl-carrier-protein] synthase II: 107350184.
Step 14: 3-Oxodecanoyl-[acp] <=> (3R)-3-Hydroxydecanoyl-[acyl-carrier protein]. (3R)-3-Hydroxydecanoyl-[acyl-carrier protein] + NADP+ <=> 3-Oxodecanoyl-[acp] + NADPH (R04534, EC 2.3.1.85, 1.1.1.-). Catalysed by fatty acid synthase, animal type: 107350794; carbonyl reductase 4 / 3-oxoacyl-[acyl-carrier protein] reductase beta subunit: 107332538, 107337853.
Step 15: (3R)-3-Hydroxydecanoyl-[acyl-carrier protein] <=> trans-Dec-2-enoyl-[acp]. (3R)-3-Hydroxydecanoyl-[acyl-carrier protein] <=> trans-Dec-2-enoyl-[acp] + H2O (R04535, EC 2.3.1.85). Catalysed by fatty acid synthase, animal type: 107350794.
Step 16: trans-Dec-2-enoyl-[acp] <=> Decanoyl-[acp]. Decanoyl-[acp] + NADP+ <=> trans-Dec-2-enoyl-[acp] + NADPH + H+ (R04962, EC 2.3.1.85, 1.3.1.-). Catalysed by fatty acid synthase, animal type: 107350794; mitochondrial enoyl-[acyl-carrier protein] reductase / trans-2-enoyl-CoA reductase: 107353905.
Step 17: Decanoyl-[acp] + Malonyl-[acyl-carrier protein] => 3-Oxododecanoyl-[acp]. Decanoyl-[acp] + Malonyl-[acyl-carrier protein] <=> 3-Oxododecanoyl-[acp] + CO2 + Acyl-carrier protein (R04963, EC 2.3.1.179, 2.3.1.85). Catalysed by fatty acid synthase, animal type: 107350794; 3-oxoacyl-[acyl-carrier-protein] synthase II: 107350184.
Step 18: 3-Oxododecanoyl-[acp] <=> (3R)-3-Hydroxydodecanoyl-[acyl-carrier protein]. (3R)-3-Hydroxydodecanoyl-[acyl-carrier protein] + NADP+ <=> 3-Oxododecanoyl-[acp] + NADPH + H+ (R04964, EC 2.3.1.85, 1.1.1.-). Catalysed by fatty acid synthase, animal type: 107350794; carbonyl reductase 4 / 3-oxoacyl-[acyl-carrier protein] reductase beta subunit: 107332538, 107337853.
Step 19: (3R)-3-Hydroxydodecanoyl-[acyl-carrier protein] <=> trans-Dodec-2-enoyl-[acp]. (3R)-3-Hydroxydodecanoyl-[acyl-carrier protein] <=> trans-Dodec-2-enoyl-[acp] + H2O (R04965, EC 2.3.1.85). Catalysed by fatty acid synthase, animal type: 107350794.
Step 20: trans-Dodec-2-enoyl-[acp] <=> Dodecanoyl-[acyl-carrier protein]. Dodecanoyl-[acyl-carrier protein] + NADP+ <=> trans-Dodec-2-enoyl-[acp] + NADPH + H+ (R04725, EC 2.3.1.85, 1.3.1.-). Catalysed by fatty acid synthase, animal type: 107350794; mitochondrial enoyl-[acyl-carrier protein] reductase / trans-2-enoyl-CoA reductase: 107353905.
Step 21: Dodecanoyl-[acyl-carrier protein] + Malonyl-[acyl-carrier protein] => 3-Oxotetradecanoyl-[acp]. Dodecanoyl-[acyl-carrier protein] + Malonyl-[acyl-carrier protein] <=> 3-Oxotetradecanoyl-[acp] + CO2 + Acyl-carrier protein (R04726, EC 2.3.1.179, 2.3.1.85). Catalysed by fatty acid synthase, animal type: 107350794; 3-oxoacyl-[acyl-carrier-protein] synthase II: 107350184.
Step 22: 3-Oxotetradecanoyl-[acp] <=> (3R)-3-Hydroxytetradecanoyl-[acyl-carrier protein]. (3R)-3-Hydroxytetradecanoyl-[acyl-carrier protein] + NADP+ <=> 3-Oxotetradecanoyl-[acp] + NADPH + H+ (R04566, EC 2.3.1.85, 1.1.1.-). Catalysed by fatty acid synthase, animal type: 107350794; carbonyl reductase 4 / 3-oxoacyl-[acyl-carrier protein] reductase beta subunit: 107332538, 107337853.
Step 23: (3R)-3-Hydroxytetradecanoyl-[acyl-carrier protein] <=> trans-Tetradec-2-enoyl-[acp]. (3R)-3-Hydroxytetradecanoyl-[acyl-carrier protein] <=> trans-Tetradec-2-enoyl-[acp] + H2O (R04568, EC 2.3.1.85). Catalysed by fatty acid synthase, animal type: 107350794.
Step 24: trans-Tetradec-2-enoyl-[acp] <=> Tetradecanoyl-[acp]. Tetradecanoyl-[acp] + NADP+ <=> trans-Tetradec-2-enoyl-[acp] + NADPH + H+ (R04967, EC 2.3.1.85, 1.3.1.-). Catalysed by fatty acid synthase, animal type: 107350794; mitochondrial enoyl-[acyl-carrier protein] reductase / trans-2-enoyl-CoA reductase: 107353905.
Step 25: Tetradecanoyl-[acp] + Malonyl-[acyl-carrier protein] => 3-Oxohexadecanoyl-[acp]. Tetradecanoyl-[acp] + Malonyl-[acyl-carrier protein] <=> 3-Oxohexadecanoyl-[acp] + CO2 + Acyl-carrier protein (R04968, EC 2.3.1.179, 2.3.1.85). Catalysed by fatty acid synthase, animal type: 107350794; 3-oxoacyl-[acyl-carrier-protein] synthase II: 107350184.
Step 26: 3-Oxohexadecanoyl-[acp] <=> (3R)-3-Hydroxypalmitoyl-[acyl-carrier protein]. (3R)-3-Hydroxypalmitoyl-[acyl-carrier protein] + NADP+ <=> 3-Oxohexadecanoyl-[acp] + NADPH + H+ (R04543, EC 2.3.1.85, 1.1.1.-). Catalysed by fatty acid synthase, animal type: 107350794; carbonyl reductase 4 / 3-oxoacyl-[acyl-carrier protein] reductase beta subunit: 107332538, 107337853.
Step 27: (3R)-3-Hydroxypalmitoyl-[acyl-carrier protein] <=> trans-Hexadec-2-enoyl-[acp]. (3R)-3-Hydroxypalmitoyl-[acyl-carrier protein] <=> trans-Hexadec-2-enoyl-[acp] + H2O (R04544, EC 2.3.1.85). Catalysed by fatty acid synthase, animal type: 107350794.
Step 28: trans-Hexadec-2-enoyl-[acp] <=> Hexadecanoyl-[acp]. Hexadecanoyl-[acp] + NADP+ <=> trans-Hexadec-2-enoyl-[acp] + NADPH + H+ (R04970, EC 2.3.1.85, 1.3.1.-). Catalysed by fatty acid synthase, animal type: 107350794; mitochondrial enoyl-[acyl-carrier protein] reductase / trans-2-enoyl-CoA reductase: 107353905.

Fatty acid biosynthesis, initiation (module M00082, partly present):
Step 1: Acetyl-CoA <=> Malonyl-CoA. Reaction R00742. No gene is listed for this step.
Step 2: Malonyl-CoA => Malonyl-[acyl-carrier protein]. Malonyl-CoA + Acyl-carrier protein <=> CoA + Malonyl-[acyl-carrier protein] (R01626, EC 2.3.1.39, 2.3.1.85). Catalysed by [acyl-carrier-protein] S-malonyltransferase: 107358872; fatty acid synthase, animal type: 107350794.
Step 3: From the substrate of step 1: Acetyl-CoA => Acetyl-[acyl-carrier protein]. Acetyl-CoA + Acyl-carrier protein <=> CoA + Acetyl-[acyl-carrier protein] (R01624, EC 2.3.1.85). Catalysed by fatty acid synthase, animal type: 107350794.
Step 4: Acetyl-[acyl-carrier protein] + Malonyl-[acyl-carrier protein] => Acetoacetyl-[acp]. Reaction R04355 (107350794, 107350184), as in step 1 of module M00083.

Further reactions:
* Hexadecanoic acid => Palmitoyl-CoA. ATP + Hexadecanoic acid + CoA <=> AMP + Palmitoyl-CoA + Diphosphate (R01280, EC 6.2.1.3). Catalysed by long-chain-fatty-acid---CoA ligase: 107333828, 107338198, 107354022, 107354023, 107358085, 107358086, 107358089; long-chain-fatty-acid---CoA ligase: 107342125, 107343055.
* Acyl-[acyl-carrier protein] + Malonyl-[acyl-carrier protein] => 3-Oxoacyl-[acyl-carrier protein]. Acyl-[acyl-carrier protein] + Malonyl-[acyl-carrier protein] <=> 3-Oxoacyl-[acyl-carrier protein] + CO2 + Acyl-carrier protein (R02768, EC 2.3.1.179). Catalysed by 3-oxoacyl-[acyl-carrier-protein] synthase II: 107350184.
* 3-Oxoacyl-[acyl-carrier protein] <=> (3R)-3-Hydroxyacyl-[acyl-carrier protein]. (3R)-3-Hydroxyacyl-[acyl-carrier protein] + NADP+ <=> 3-Oxoacyl-[acyl-carrier protein] + NADPH + H+ (R02767, EC 1.1.1.-). Catalysed by carbonyl reductase 4 / 3-oxoacyl-[acyl-carrier protein] reductase beta subunit: 107332538, 107337853.
* trans-2,3-Dehydroacyl-[acyl-carrier protein] <=> Acyl-[acyl-carrier protein]. Acyl-[acyl-carrier protein] + NADP+ <=> trans-2,3-Dehydroacyl-[acyl-carrier protein] + NADPH + H+ (R01404, EC 1.3.1.-). Catalysed by fatty acid synthase, animal type: 107350794; mitochondrial enoyl-[acyl-carrier protein] reductase / trans-2-enoyl-CoA reductase: 107353905.
* Hexadecanoyl-[acp] + Malonyl-[acyl-carrier protein] => 3-Oxostearoyl-[acp]. Hexadecanoyl-[acp] + Malonyl-[acyl-carrier protein] <=> 3-Oxostearoyl-[acp] + Acyl-carrier protein + CO2 (R07762, EC 2.3.1.179). Catalysed by 3-oxoacyl-[acyl-carrier-protein] synthase II: 107350184.
* Tetradecanoyl-[acp] => Tetradecanoic acid. Tetradecanoyl-[acp] + H2O <=> Acyl-carrier protein + Tetradecanoic acid (R08159, EC 3.1.2.14). Catalysed by fatty acid synthase, animal type: 107350794.
* Hexadecanoyl-[acp] => Hexadecanoic acid. Hexadecanoyl-[acp] + H2O <=> Acyl-carrier protein + Hexadecanoic acid (R01706, EC 2.3.1.85). Catalysed by fatty acid synthase, animal type: 107350794.
* Malonyl-CoA + Acetyl-CoA => Long-chain fatty acid. Acetyl-CoA + n Malonyl-CoA + 2n NADPH + 2n H+ <=> Long-chain fatty acid + n CO2 + 2n NADP+ + (n+1) CoA + n H2O (R05188, EC 2.3.1.85). Catalysed by fatty acid synthase, animal type: 107350794.
* Long-chain fatty acid => Long-chain acyl-CoA. ATP + Long-chain fatty acid + CoA <=> AMP + Diphosphate + Long-chain acyl-CoA (R00390, EC 6.2.1.3). Catalysed by long-chain-fatty-acid---CoA ligase: 107333828, 107338198, 107354022, 107354023, 107358085, 107358086, 107358089; long-chain-fatty-acid---CoA ligase: 107342125, 107343055.

Other genes on the map:
* 107353252: acyl carrier protein 2, mitochondrial-like [K03955]

Modules complete in this genome:
* beta-Oxidation, acyl-CoA synthesis (M00086)
* Fatty acid biosynthesis, elongation (M00083)
